Fatty acid biosynthesis - Ralstonia mannitolilytica
KEGG pathway rmn00061
Organism: Ralstonia mannitolilytica (Prokaryotes > Bacteria > Betaproteobacteria > Ralstonia)
Projected from a reference pathway through KEGG orthologs, so not all of it need apply to this organism.
Class: Metabolism > Lipid metabolism

[Fatty acid biosynthesis, elongation (module M00083, complete in this genome)]
1) Acetyl-[acyl-carrier protein] + Malonyl-[acyl-carrier protein] => Acetoacetyl-[acp]. Acetyl-[acyl-carrier protein] + Malonyl-[acyl-carrier protein] <=> Acetoacetyl-[acp] + CO2 + Acyl-carrier protein (R04355, EC 2.3.1.179, 2.3.1.41). Catalysed by 3-oxoacyl-[acyl-carrier-protein] synthase I: TK49_05195, TK49_18050, TK49_18070; 3-oxoacyl-[acyl-carrier-protein] synthase II: TK49_09500, TK49_18065.
2) Acetoacetyl-[acp] <=> (3R)-3-Hydroxybutanoyl-[acyl-carrier protein]. (3R)-3-Hydroxybutanoyl-[acyl-carrier protein] + NADP+ <=> Acetoacetyl-[acp] + NADPH + H+ (R04533, EC 1.1.1.100). Catalysed by 3-oxoacyl-[acyl-carrier protein] reductase: fabG (TK49_05785), fabG (TK49_09490), TK49_14325, fabG (TK49_15040), fabG (TK49_18060), TK49_18355.
3) (3R)-3-Hydroxybutanoyl-[acyl-carrier protein] <=> But-2-enoyl-[acyl-carrier protein]. (3R)-3-Hydroxybutanoyl-[acyl-carrier protein] <=> But-2-enoyl-[acyl-carrier protein] + H2O (R04428, EC 4.2.1.59). Catalysed by 3-hydroxyacyl-[acyl-carrier-protein] dehydratase: fabZ (TK49_11210).
4) But-2-enoyl-[acyl-carrier protein] <=> Butyryl-[acp]. Butyryl-[acp] + NAD+ <=> But-2-enoyl-[acyl-carrier protein] + NADH + H+ (R04429, EC 1.3.1.9). Catalysed by enoyl-[acyl-carrier protein] reductase I: TK49_09955. Alternatively: Butyryl-[acp] + NADP+ <=> But-2-enoyl-[acyl-carrier protein] + NADPH + H+ (R04430, EC 1.3.1.10). Catalysed by enoyl-[acyl-carrier protein] reductase I: TK49_09955.
5) Butyryl-[acp] + Malonyl-[acyl-carrier protein] => 3-Oxohexanoyl-[acp]. Butyryl-[acp] + Malonyl-[acyl-carrier protein] <=> 3-Oxohexanoyl-[acp] + CO2 + Acyl-carrier protein (R04952, EC 2.3.1.179, 2.3.1.41). Catalysed by 3-oxoacyl-[acyl-carrier-protein] synthase I: TK49_05195, TK49_18050, TK49_18070; 3-oxoacyl-[acyl-carrier-protein] synthase II: TK49_09500, TK49_18065.
6) 3-Oxohexanoyl-[acp] <=> (3R)-3-Hydroxyhexanoyl-[acyl-carrier protein]. (3R)-3-Hydroxyhexanoyl-[acyl-carrier protein] + NADP+ <=> 3-Oxohexanoyl-[acp] + NADPH + H+ (R04953, EC 1.1.1.100). Catalysed by 3-oxoacyl-[acyl-carrier protein] reductase: fabG, TK49_14325, TK49_18355.
7) (3R)-3-Hydroxyhexanoyl-[acyl-carrier protein] <=> trans-Hex-2-enoyl-[acp]. (3R)-3-Hydroxyhexanoyl-[acyl-carrier protein] <=> trans-Hex-2-enoyl-[acp] + H2O (R04954, EC 4.2.1.59). Catalysed by 3-hydroxyacyl-[acyl-carrier-protein] dehydratase: fabZ.
8) trans-Hex-2-enoyl-[acp] <=> Hexanoyl-[acp]. Hexanoyl-[acp] + NAD+ <=> trans-Hex-2-enoyl-[acp] + NADH + H+ (R04955, EC 1.3.1.9). Catalysed by enoyl-[acyl-carrier protein] reductase I: TK49_09955. Alternatively: Hexanoyl-[acp] + NADP+ <=> trans-Hex-2-enoyl-[acp] + NADPH + H+ (R04956, EC 1.3.1.10). Catalysed by enoyl-[acyl-carrier protein] reductase I: TK49_09955.
9) Hexanoyl-[acp] + Malonyl-[acyl-carrier protein] => 3-Oxooctanoyl-[acp]. Hexanoyl-[acp] + Malonyl-[acyl-carrier protein] <=> 3-Oxooctanoyl-[acp] + CO2 + Acyl-carrier protein (R04957, EC 2.3.1.179, 2.3.1.41). Catalysed by 3-oxoacyl-[acyl-carrier-protein] synthase I: TK49_05195, TK49_18050, TK49_18070; 3-oxoacyl-[acyl-carrier-protein] synthase II: TK49_09500, TK49_18065.
10) 3-Oxooctanoyl-[acp] <=> (3R)-3-Hydroxyoctanoyl-[acyl-carrier protein]. (3R)-3-Hydroxyoctanoyl-[acyl-carrier protein] + NADP+ <=> 3-Oxooctanoyl-[acp] + NADPH + H+ (R04536, EC 1.1.1.100). Catalysed by 3-oxoacyl-[acyl-carrier protein] reductase: fabG, TK49_14325, TK49_18355.
11) (3R)-3-Hydroxyoctanoyl-[acyl-carrier protein] <=> trans-Oct-2-enoyl-[acp]. (3R)-3-Hydroxyoctanoyl-[acyl-carrier protein] <=> trans-Oct-2-enoyl-[acp] + H2O (R04537, EC 4.2.1.59). Catalysed by 3-hydroxyacyl-[acyl-carrier-protein] dehydratase: fabZ.
12) trans-Oct-2-enoyl-[acp] <=> Octanoyl-[acp]. Octanoyl-[acp] + NAD+ <=> trans-Oct-2-enoyl-[acp] + NADH + H+ (R04958, EC 1.3.1.9). Catalysed by enoyl-[acyl-carrier protein] reductase I: TK49_09955. Alternatively: Octanoyl-[acp] + NADP+ <=> trans-Oct-2-enoyl-[acp] + NADPH + H+ (R04959, EC 1.3.1.10). Catalysed by enoyl-[acyl-carrier protein] reductase I: TK49_09955.
13) Octanoyl-[acp] + Malonyl-[acyl-carrier protein] => 3-Oxodecanoyl-[acp]. Octanoyl-[acp] + Malonyl-[acyl-carrier protein] <=> 3-Oxodecanoyl-[acp] + CO2 + Acyl-carrier protein (R04960, EC 2.3.1.179, 2.3.1.41). Catalysed by 3-oxoacyl-[acyl-carrier-protein] synthase I: TK49_05195, TK49_18050, TK49_18070; 3-oxoacyl-[acyl-carrier-protein] synthase II: TK49_09500, TK49_18065.
14) 3-Oxodecanoyl-[acp] <=> (3R)-3-Hydroxydecanoyl-[acyl-carrier protein]. (3R)-3-Hydroxydecanoyl-[acyl-carrier protein] + NADP+ <=> 3-Oxodecanoyl-[acp] + NADPH (R04534, EC 1.1.1.100). Catalysed by 3-oxoacyl-[acyl-carrier protein] reductase: fabG, TK49_14325, TK49_18355.
15) (3R)-3-Hydroxydecanoyl-[acyl-carrier protein] <=> trans-Dec-2-enoyl-[acp]. (3R)-3-Hydroxydecanoyl-[acyl-carrier protein] <=> trans-Dec-2-enoyl-[acp] + H2O (R04535, EC 4.2.1.59). Catalysed by 3-hydroxyacyl-[acyl-carrier-protein] dehydratase: fabZ.
16) trans-Dec-2-enoyl-[acp] <=> Decanoyl-[acp]. Decanoyl-[acp] + NAD+ <=> trans-Dec-2-enoyl-[acp] + NADH + H+ (R04961, EC 1.3.1.9). Catalysed by enoyl-[acyl-carrier protein] reductase I: TK49_09955. Alternatively: Decanoyl-[acp] + NADP+ <=> trans-Dec-2-enoyl-[acp] + NADPH + H+ (R04962, EC 1.3.1.10). Catalysed by enoyl-[acyl-carrier protein] reductase I: TK49_09955.
17) Decanoyl-[acp] + Malonyl-[acyl-carrier protein] => 3-Oxododecanoyl-[acp]. Decanoyl-[acp] + Malonyl-[acyl-carrier protein] <=> 3-Oxododecanoyl-[acp] + CO2 + Acyl-carrier protein (R04963, EC 2.3.1.179, 2.3.1.41). Catalysed by 3-oxoacyl-[acyl-carrier-protein] synthase I: TK49_05195, TK49_18050, TK49_18070; 3-oxoacyl-[acyl-carrier-protein] synthase II: TK49_09500, TK49_18065.
18) 3-Oxododecanoyl-[acp] <=> (3R)-3-Hydroxydodecanoyl-[acyl-carrier protein]. (3R)-3-Hydroxydodecanoyl-[acyl-carrier protein] + NADP+ <=> 3-Oxododecanoyl-[acp] + NADPH + H+ (R04964, EC 1.1.1.100). Catalysed by 3-oxoacyl-[acyl-carrier protein] reductase: fabG, TK49_14325, TK49_18355.
19) (3R)-3-Hydroxydodecanoyl-[acyl-carrier protein] <=> trans-Dodec-2-enoyl-[acp]. (3R)-3-Hydroxydodecanoyl-[acyl-carrier protein] <=> trans-Dodec-2-enoyl-[acp] + H2O (R04965, EC 4.2.1.59). Catalysed by 3-hydroxyacyl-[acyl-carrier-protein] dehydratase: fabZ.
20) trans-Dodec-2-enoyl-[acp] <=> Dodecanoyl-[acyl-carrier protein]. Dodecanoyl-[acyl-carrier protein] + NAD+ <=> trans-Dodec-2-enoyl-[acp] + NADH + H+ (R04724, EC 1.3.1.9). Catalysed by enoyl-[acyl-carrier protein] reductase I: TK49_09955. Alternatively: Dodecanoyl-[acyl-carrier protein] + NADP+ <=> trans-Dodec-2-enoyl-[acp] + NADPH + H+ (R04725, EC 1.3.1.10). Catalysed by enoyl-[acyl-carrier protein] reductase I: TK49_09955.
21) Dodecanoyl-[acyl-carrier protein] + Malonyl-[acyl-carrier protein] => 3-Oxotetradecanoyl-[acp]. Dodecanoyl-[acyl-carrier protein] + Malonyl-[acyl-carrier protein] <=> 3-Oxotetradecanoyl-[acp] + CO2 + Acyl-carrier protein (R04726, EC 2.3.1.179, 2.3.1.41). Catalysed by 3-oxoacyl-[acyl-carrier-protein] synthase I: TK49_05195, TK49_18050, TK49_18070; 3-oxoacyl-[acyl-carrier-protein] synthase II: TK49_09500, TK49_18065.
22) 3-Oxotetradecanoyl-[acp] <=> (3R)-3-Hydroxytetradecanoyl-[acyl-carrier protein]. (3R)-3-Hydroxytetradecanoyl-[acyl-carrier protein] + NADP+ <=> 3-Oxotetradecanoyl-[acp] + NADPH + H+ (R04566, EC 1.1.1.100). Catalysed by 3-oxoacyl-[acyl-carrier protein] reductase: fabG, TK49_14325, TK49_18355.
23) (3R)-3-Hydroxytetradecanoyl-[acyl-carrier protein] <=> trans-Tetradec-2-enoyl-[acp]. (3R)-3-Hydroxytetradecanoyl-[acyl-carrier protein] <=> trans-Tetradec-2-enoyl-[acp] + H2O (R04568, EC 4.2.1.59). Catalysed by 3-hydroxyacyl-[acyl-carrier-protein] dehydratase: fabZ.
24) trans-Tetradec-2-enoyl-[acp] <=> Tetradecanoyl-[acp]. Tetradecanoyl-[acp] + NAD+ <=> trans-Tetradec-2-enoyl-[acp] + NADH + H+ (R04966, EC 1.3.1.9). Catalysed by enoyl-[acyl-carrier protein] reductase I: TK49_09955. Alternatively: Tetradecanoyl-[acp] + NADP+ <=> trans-Tetradec-2-enoyl-[acp] + NADPH + H+ (R04967, EC 1.3.1.10). Catalysed by enoyl-[acyl-carrier protein] reductase I: TK49_09955.
25) Tetradecanoyl-[acp] + Malonyl-[acyl-carrier protein] => 3-Oxohexadecanoyl-[acp]. Tetradecanoyl-[acp] + Malonyl-[acyl-carrier protein] <=> 3-Oxohexadecanoyl-[acp] + CO2 + Acyl-carrier protein (R04968, EC 2.3.1.179, 2.3.1.41). Catalysed by 3-oxoacyl-[acyl-carrier-protein] synthase I: TK49_05195, TK49_18050, TK49_18070; 3-oxoacyl-[acyl-carrier-protein] synthase II: TK49_09500, TK49_18065.
26) 3-Oxohexadecanoyl-[acp] <=> (3R)-3-Hydroxypalmitoyl-[acyl-carrier protein]. (3R)-3-Hydroxypalmitoyl-[acyl-carrier protein] + NADP+ <=> 3-Oxohexadecanoyl-[acp] + NADPH + H+ (R04543, EC 1.1.1.100). Catalysed by 3-oxoacyl-[acyl-carrier protein] reductase: fabG, TK49_14325, TK49_18355.
27) (3R)-3-Hydroxypalmitoyl-[acyl-carrier protein] <=> trans-Hexadec-2-enoyl-[acp]. (3R)-3-Hydroxypalmitoyl-[acyl-carrier protein] <=> trans-Hexadec-2-enoyl-[acp] + H2O (R04544, EC 4.2.1.59). Catalysed by 3-hydroxyacyl-[acyl-carrier-protein] dehydratase: fabZ.
28) trans-Hexadec-2-enoyl-[acp] <=> Hexadecanoyl-[acp]. Hexadecanoyl-[acp] + NAD+ <=> trans-Hexadec-2-enoyl-[acp] + NADH + H+ (R04969, EC 1.3.1.9). Catalysed by enoyl-[acyl-carrier protein] reductase I: TK49_09955. Alternatively: Hexadecanoyl-[acp] + NADP+ <=> trans-Hexadec-2-enoyl-[acp] + NADPH + H+ (R04970, EC 1.3.1.10). Catalysed by enoyl-[acyl-carrier protein] reductase I: TK49_09955.

[Fatty acid biosynthesis, initiation (module M00082, complete in this genome)]
1) Acetyl-CoA <=> Malonyl-CoA. ATP + Acetyl-CoA + HCO3- <=> ADP + Orthophosphate + Malonyl-CoA (R00742, EC 6.4.1.2). Catalysed by acetyl-CoA carboxylase, biotin carboxylase subunit: TK49_06465; acetyl-CoA carboxylase carboxyl transferase subunit alpha: TK49_09935; acetyl-CoA carboxylase carboxyl transferase subunit beta: TK49_13540; acetyl-CoA carboxylase biotin carboxyl carrier protein: TK49_06470.
2) Malonyl-CoA => Malonyl-[acyl-carrier protein]. Malonyl-CoA + Acyl-carrier protein <=> CoA + Malonyl-[acyl-carrier protein] (R01626, EC 2.3.1.39). Catalysed by [acyl-carrier-protein] S-malonyltransferase: TK49_09485.
3) From the substrate of step 1: Acetyl-CoA => Acetyl-[acyl-carrier protein]. Reaction R01624. No gene is listed for this step.
4) Acetyl-[acyl-carrier protein] + Malonyl-[acyl-carrier protein] => Acetoacetyl-[acp]. Reaction R04355 (TK49_05195, TK49_18050, TK49_18070, TK49_09500, TK49_18065), as in step 1 of module M00083.
Alternative to steps 3-4: Acetyl-CoA + Malonyl-[acyl-carrier protein] => Acetoacetyl-[acp]. Acetyl-CoA + Malonyl-[acyl-carrier protein] <=> Acetoacetyl-[acp] + CoA + CO2 (R10707, EC 2.3.1.180). Catalysed by 3-oxoacyl-[acyl-carrier-protein] synthase III: TK49_09480, TK49_20590.

[Further reactions]
Hexadecanoic acid => Palmitoyl-CoA. ATP + Hexadecanoic acid + CoA <=> AMP + Palmitoyl-CoA + Diphosphate (R01280, EC 6.2.1.3). Catalysed by long-chain-fatty-acid---CoA ligase: TK49_03220, TK49_05770, TK49_06095, TK49_14480, TK49_20335, TK49_20610.
Acyl-[acyl-carrier protein] + Malonyl-[acyl-carrier protein] => 3-Oxoacyl-[acyl-carrier protein]. Acyl-[acyl-carrier protein] + Malonyl-[acyl-carrier protein] <=> 3-Oxoacyl-[acyl-carrier protein] + CO2 + Acyl-carrier protein (R02768, EC 2.3.1.179, 2.3.1.41). Catalysed by 3-oxoacyl-[acyl-carrier-protein] synthase I: TK49_05195, TK49_18050, TK49_18070; 3-oxoacyl-[acyl-carrier-protein] synthase II: TK49_09500, TK49_18065.
3-Oxoacyl-[acyl-carrier protein] <=> (3R)-3-Hydroxyacyl-[acyl-carrier protein]. (3R)-3-Hydroxyacyl-[acyl-carrier protein] + NADP+ <=> 3-Oxoacyl-[acyl-carrier protein] + NADPH + H+ (R02767, EC 1.1.1.100). Catalysed by 3-oxoacyl-[acyl-carrier protein] reductase: fabG, TK49_14325, TK49_18355.
(3R)-3-Hydroxyacyl-[acyl-carrier protein] <=> trans-2,3-Dehydroacyl-[acyl-carrier protein]. (3R)-3-Hydroxyacyl-[acyl-carrier protein] <=> trans-2,3-Dehydroacyl-[acyl-carrier protein] + H2O (R10208, EC 4.2.1.59). Catalysed by 3-hydroxyacyl-[acyl-carrier-protein] dehydratase: fabZ.
trans-2,3-Dehydroacyl-[acyl-carrier protein] <=> Acyl-[acyl-carrier protein]. Acyl-[acyl-carrier protein] + NAD+ <=> trans-2,3-Dehydroacyl-[acyl-carrier protein] + NADH + H+ (R01403, EC 1.3.1.9). Catalysed by enoyl-[acyl-carrier protein] reductase I: TK49_09955.
trans-2,3-Dehydroacyl-[acyl-carrier protein] <=> Acyl-[acyl-carrier protein]. Acyl-[acyl-carrier protein] + NADP+ <=> trans-2,3-Dehydroacyl-[acyl-carrier protein] + NADPH + H+ (R01404, EC 1.3.1.10). Catalysed by enoyl-[acyl-carrier protein] reductase I: TK49_09955.
Hexadecanoyl-[acp] + Malonyl-[acyl-carrier protein] => 3-Oxostearoyl-[acp]. Hexadecanoyl-[acp] + Malonyl-[acyl-carrier protein] <=> 3-Oxostearoyl-[acp] + Acyl-carrier protein + CO2 (R07762, EC 2.3.1.179, 2.3.1.41). Catalysed by 3-oxoacyl-[acyl-carrier-protein] synthase I: TK49_05195, TK49_18050, TK49_18070; 3-oxoacyl-[acyl-carrier-protein] synthase II: TK49_09500, TK49_18065.
3-Oxostearoyl-[acp] <=> (3R)-3-Hydroxyoctadecanoyl-[acyl-carrier protein]. 3-Oxostearoyl-[acp] + NADPH + H+ <=> (3R)-3-Hydroxyoctadecanoyl-[acyl-carrier protein] + NADP+ (R07763, EC 1.1.1.100). Catalysed by 3-oxoacyl-[acyl-carrier protein] reductase: fabG, TK49_14325, TK49_18355.
(3R)-3-Hydroxyoctadecanoyl-[acyl-carrier protein] <=> (2E)-Octadecenoyl-[acp]. (3R)-3-Hydroxyoctadecanoyl-[acyl-carrier protein] <=> (2E)-Octadecenoyl-[acp] + H2O (R07764, EC 2.3.1.-, 4.2.1.-). Catalysed by 3-hydroxyacyl-[acyl-carrier-protein] dehydratase: fabZ.
(2E)-Octadecenoyl-[acp] <=> Octadecanoyl-[acyl-carrier protein]. (2E)-Octadecenoyl-[acp] + NADH + H+ <=> Octadecanoyl-[acyl-carrier protein] + NAD+ (R07765, EC 1.3.1.9). Catalysed by enoyl-[acyl-carrier protein] reductase I: TK49_09955.
Long-chain fatty acid => Long-chain acyl-CoA. ATP + Long-chain fatty acid + CoA <=> AMP + Diphosphate + Long-chain acyl-CoA (R00390, EC 6.2.1.3). Catalysed by long-chain-fatty-acid---CoA ligase: TK49_03220, TK49_05770, TK49_06095, TK49_14480, TK49_20335, TK49_20610.

[Compounds on the reference map, across all species]
Acetyl-CoA; Malonyl-CoA; Palmitoyl-CoA; Acyl-[acyl-carrier protein]; Acyl-carrier protein; Hexadecanoic acid; Malonate; Long-chain fatty acid; 3-Oxoacyl-[acyl-carrier protein]; trans-2,3-Dehydroacyl-[acyl-carrier protein]; (9Z)-Octadecenoic acid; Oleoyl-[acyl-carrier protein]; Malonyl-[acyl-carrier protein]; (3R)-3-Hydroxyacyl-[acyl-carrier protein]; Octadecanoic acid; Decanoic acid; Dodecanoic acid; Long-chain acyl-CoA; Acetyl-[acyl-carrier protein]; Octadecanoyl-[acyl-carrier protein]; cis-Dec-3-enoyl-[acp]; But-2-enoyl-[acyl-carrier protein]; (3R)-3-Hydroxybutanoyl-[acyl-carrier protein]; (3R)-3-Hydroxydecanoyl-[acyl-carrier protein]; (3R)-3-Hydroxyoctanoyl-[acyl-carrier protein]; (3R)-3-Hydroxypalmitoyl-[acyl-carrier protein]; (3R)-3-Hydroxytetradecanoyl-[acyl-carrier protein]; Dodecanoyl-[acyl-carrier protein]; Acetoacetyl-[acp]; Butyryl-[acp]; 3-Oxohexanoyl-[acp]; (3R)-3-Hydroxyhexanoyl-[acyl-carrier protein]; trans-Hex-2-enoyl-[acp]; Hexanoyl-[acp]; 3-Oxooctanoyl-[acp]; trans-Oct-2-enoyl-[acp]; Octanoyl-[acp]; 3-Oxodecanoyl-[acp]; trans-Dec-2-enoyl-[acp]; Decanoyl-[acp]; 3-Oxododecanoyl-[acp]; (3R)-3-Hydroxydodecanoyl-[acyl-carrier protein]; trans-Dodec-2-enoyl-[acp]; 3-Oxotetradecanoyl-[acp]; trans-Tetradec-2-enoyl-[acp]; Tetradecanoyl-[acp]; 3-Oxohexadecanoyl-[acp]; trans-Hexadec-2-enoyl-[acp]; Hexadecanoyl-[acp]; Octanoic acid; Tetradecanoic acid; (9Z)-Hexadecenoic acid; 3-Oxostearoyl-[acp]; (3R)-3-Hydroxyoctadecanoyl-[acyl-carrier protein]; (2E)-Octadecenoyl-[acp]; Hexadecenoyl-[acyl-carrier protein]; Long-chain acyl-[acyl-carrier protein]; n-7 Unsaturated acyl-[acyl-carrier protein]

[Modules complete in this genome]
beta-Oxidation, acyl-CoA synthesis (M00086)
Fatty acid biosynthesis, initiation (M00082)
Fatty acid biosynthesis, elongation (M00083)

[Related pathways]
Citrate cycle (TCA cycle); Fatty acid degradation; Mycolic acid biosynthesis; beta-Alanine metabolism; Glycerolipid metabolism; Glycerophospholipid metabolism; Pyruvate metabolism; Lipoic acid metabolism
